Organism: Pseudorhodoplanes sinuspersici. Proteins placed by automatic annotation (unreviewed entries).

Sub-pathway: GMP from XMP (L-Gln route)
Step 1 of 1: GMP synthase (glutamine-hydrolyzing) (EC 6.3.5.2). Genes: guaA (CAK95_26235, A0A1W6ZXX4)
  XMP + L-glutamine + ATP + H2O = GMP + L-glutamate + AMP + diphosphate + 2 H(+) [RHEA:11680]

Pathway: GMP biosynthesis (purine metabolism) in Pseudorhodoplanes sinuspersici.
